Glycerophospholipid metabolism in Fonticella tunisiensis

Class: Membrane lipid metabolism. Proteins placed by automatic annotation (unreviewed entries).

Member: glycerol-3-phosphate dehydrogenase [NAD(P)(+)] (EC 1.1.1.94); glycerol-3-phosphate dehydrogenase (NAD(+)) (EC 1.1.1.8). Genes: gpsA (EDD71_10519, A0A4R7KR50)
  sn-glycerol 3-phosphate + NAD(+) = dihydroxyacetone phosphate + NADH + H(+) [RHEA:11092]
  sn-glycerol 3-phosphate + NADP(+) = dihydroxyacetone phosphate + NADPH + H(+) [RHEA:11096]
